# Starch and sucrose metabolism - Metabacillus hrfriensis
KEGG pathway mhrf00500
Organism: Metabacillus hrfriensis (Prokaryotes > Bacteria > Bacilli > Metabacillus)
Genes are placed on KEGG's reference pathway by orthology. The organism may not use every step.
Only part of this genome's gene assignments is listed here.
Class: Metabolism > Carbohydrate metabolism

[Glycogen biosynthesis, glucose-1P => glycogen/starch (module M00854, complete in this genome)]
1) D-Glucose 1-phosphate => UDP-glucose. UTP + D-Glucose 1-phosphate <=> Diphosphate + UDP-glucose (R00289, EC 2.7.7.9). Catalysed by UTP--glucose-1-phosphate uridylyltransferase: galU (QLQ22_13540), galU (QLQ22_23340), galU (QLQ22_23620), galU (QLQ22_24760).
2) UDP-glucose => Amylose. Reaction R00292.
3) From the substrate of step 1: D-Glucose 1-phosphate => ADP-glucose. Reaction R00948.
4) ADP-glucose => Amylose. ADP-glucose + Amylose <=> ADP + Amylose (R02421, EC 2.4.1.21). Catalysed by starch synthase: glgA (QLQ22_20125).
5) Amylose <=> Starch (R02110, EC 2.4.1.18). Catalysed by 1,4-alpha-glucan branching enzyme: glgB (QLQ22_20140).

[Further reactions]
- Starch => D-Glucose 1-phosphate. Starch + Orthophosphate <=> Amylose + D-Glucose 1-phosphate (R02111, EC 2.4.1.1). Catalysed by pullulanase: pulA (QLQ22_19650).
- D-Glucose 1-phosphate <=> D-Glucose 6-phosphate (R08639, EC 5.4.2.2). Catalysed by phosphoglucomutase: QLQ22_04070.
- alpha,alpha-Trehalose => alpha,alpha'-Trehalose 6-phosphate. alpha,alpha-Trehalose + Protein N(pi)-phospho-L-histidine <=> alpha,alpha'-Trehalose 6-phosphate + Protein histidine (R02780, EC 2.7.1.201). Catalysed by sugar PTS system EIIA component: QLQ22_16360; trehalose PTS system EIIBC or EIIBCA component: treP (QLQ22_03215).
- Cellobiose => 6-Phospho-beta-D-glucosyl-(1,4)-D-glucose. Protein N(pi)-phospho-L-histidine + Cellobiose <=> Protein histidine + 6-Phospho-beta-D-glucosyl-(1,4)-D-glucose (R11172, EC 2.7.1.205). Catalysed by cellobiose PTS system EIIC component: QLQ22_03780.
- Maltose => D-Glucose. Maltose + H2O <=> 2 D-Glucose (R00028, EC 3.2.1.20). Catalysed by alpha-glucosidase: QLQ22_21070.
- Maltose => Maltose 6'-phosphate. Protein N(pi)-phospho-L-histidine + Maltose <=> Protein histidine + Maltose 6'-phosphate (R04111, EC 2.7.1.208). Catalysed by sugar PTS system EIIA component: QLQ22_16360; maltose/glucose PTS system EIICB component: malX (QLQ22_20385).
- Sucrose => D-Glucose + D-Fructose. Sucrose + H2O <=> D-Fructose + D-Glucose (R00801, EC 3.2.1.20). Catalysed by alpha-glucosidase: QLQ22_21070.
- Sucrose => Levan + D-Glucose. D-Glucose + Levan <=> Sucrose + Levan (R05140, EC 2.4.1.10). Catalysed by levansucrase: QLQ22_01645.

[Modules complete in this genome]
- Glycogen biosynthesis, glucose-1P => glycogen/starch (M00854)
